N(7)-methylguanine-tRNA biosynthesis in Lentilactobacillus farraginis DSM 18382 = JCM 14108

Class: tRNA modification. Proteins placed by automatic annotation (unreviewed entries).

Member: tRNA (guanine(46)-N(7))-methyltransferase (EC 2.1.1.33). Genes: trmB (FD41_GL000898, A0A0R1VFR1)
  guanosine(46) in tRNA + S-adenosyl-L-methionine = N(7)-methylguanosine(46) in tRNA + S-adenosyl-L-homocysteine [RHEA:42708]
